Organism: Corynebacterium pseudogenitalium ATCC 33035. Proteins placed by automatic annotation (unreviewed entries).

Sub-pathway: (S)-lactate from pyruvate
Step 1 of 1: L-lactate dehydrogenase (EC 1.1.1.27). Genes: ldh (HMPREF0305_11125, E2S3M3)
  (S)-lactate + NAD(+) = pyruvate + NADH + H(+) [RHEA:23444]

Pathway: pyruvate fermentation to lactate (fermentation) in Corynebacterium pseudogenitalium ATCC 33035.
